Clusters of the STRING functional association network
Organism: Varibaculum timonense

Mostly uncharacterized, incl. S-layer homology domain, and Copper amine oxidase N-terminal domain: GCA_900169515_00020; GCA_900169515_00021; GCA_900169515_00078; GCA_900169515_00259; GCA_900169515_00260; GCA_900169515_00261; GCA_900169515_00262; GCA_900169515_00263; GCA_900169515_00264; GCA_900169515_00267; GCA_900169515_00555; GCA_900169515_00624; GCA_900169515_00862; GCA_900169515_01287; GCA_900169515_01288; GCA_900169515_01341; GCA_900169515_01387; GCA_900169515_01419; GCA_900169515_01601; GCA_900169515_01996; GCA_900169515_02112; GCA_900169515_02113; GCA_900169515_02114; GCA_900169515_02115; GCA_900169515_02116; GCA_900169515_02117; GCA_900169515_02118; GCA_900169515_02209; GCA_900169515_02226; GCA_900169515_02458; GCA_900169515_02478; GCA_900169515_02479; GCA_900169515_02480
ATP synthesis: GCA_900169515_01626; GCA_900169515_01627; GCA_900169515_01628; GCA_900169515_01629; GCA_900169515_01630; GCA_900169515_01631; GCA_900169515_01632; GCA_900169515_01633
Mixed, incl. S-layer homology domain, and Copper amine oxidase N-terminal domain: GCA_900169515_00259; GCA_900169515_00260; GCA_900169515_00261; GCA_900169515_00262; GCA_900169515_00263; GCA_900169515_00264; GCA_900169515_00267; GCA_900169515_00555; GCA_900169515_00624; GCA_900169515_01387; GCA_900169515_01419; GCA_900169515_01601; GCA_900169515_01996; GCA_900169515_02112; GCA_900169515_02113; GCA_900169515_02114; GCA_900169515_02115; GCA_900169515_02116; GCA_900169515_02117; GCA_900169515_02118; GCA_900169515_02209
Mixed, incl. S-layer homology domain, and Copper amine oxidase N-terminal domain: GCA_900169515_00555; GCA_900169515_01387; GCA_900169515_01419; GCA_900169515_01601; GCA_900169515_01996; GCA_900169515_02112; GCA_900169515_02113; GCA_900169515_02114; GCA_900169515_02115; GCA_900169515_02116; GCA_900169515_02117; GCA_900169515_02118; GCA_900169515_02209
Mixed, incl. Glycosyl transferases group 1, and UDP-glycosyltransferase activity: GCA_900169515_02113; GCA_900169515_02114; GCA_900169515_02116; GCA_900169515_02117; GCA_900169515_02118
S-layer homology domain, and Beta-lactamase activity: GCA_900169515_00555; GCA_900169515_01387; GCA_900169515_01419; GCA_900169515_01601; GCA_900169515_01996; GCA_900169515_02209
Mixed, incl. Regulation of single-species biofilm formation, and Tricarboxylic acid metabolic process: GCA_900169515_00259; GCA_900169515_00260; GCA_900169515_00262; GCA_900169515_00263; GCA_900169515_00264
Mostly uncharacterized, incl. Region found in RelA / SpoT proteins, and tRNA (adenine-N1-)-methyltransferase activity: GCA_900169515_00020; GCA_900169515_00021; GCA_900169515_00078; GCA_900169515_00862; GCA_900169515_01287; GCA_900169515_01288; GCA_900169515_01341; GCA_900169515_02226; GCA_900169515_02458; GCA_900169515_02478; GCA_900169515_02479; GCA_900169515_02480
Mixed, incl. AAA domain, and DNA geometric change: GCA_900169515_01287; GCA_900169515_01288; GCA_900169515_02478; GCA_900169515_02479; GCA_900169515_02480
Mixed, incl. Region found in RelA / SpoT proteins, and Hydrolase activity, acting on ester bonds: GCA_900169515_00020; GCA_900169515_00021; GCA_900169515_00078; GCA_900169515_00862; GCA_900169515_02226
Domain of unknown function (DUF4430), and Membrane assembly: GCA_900169515_00915; GCA_900169515_00916; GCA_900169515_00917; GCA_900169515_00918; GCA_900169515_00919; GCA_900169515_00920; GCA_900169515_00921; GCA_900169515_00922; GCA_900169515_00923; GCA_900169515_00924; GCA_900169515_00925; GCA_900169515_00926; GCA_900169515_00928; GCA_900169515_02172; GCA_900169515_02173
Membrane assembly, and Domain of unknown function (DUF4430): GCA_900169515_00919; GCA_900169515_00920; GCA_900169515_00921; GCA_900169515_00922; GCA_900169515_00923; GCA_900169515_00924; GCA_900169515_00925; GCA_900169515_00926
Bacterial Ig-like domain 2, and Amidine-lyase activity: GCA_900169515_00915; GCA_900169515_00916; GCA_900169515_00917; GCA_900169515_02172; GCA_900169515_02173
Mixed, incl. BlaR1 peptidase M56, and Penicillinase repressor: GCA_900169515_00066; GCA_900169515_00126; GCA_900169515_00147; GCA_900169515_00148; GCA_900169515_00149; GCA_900169515_00325; GCA_900169515_00401; GCA_900169515_00454; GCA_900169515_00556; GCA_900169515_00557; GCA_900169515_01247; GCA_900169515_01389; GCA_900169515_01390; GCA_900169515_01883; GCA_900169515_01884; GCA_900169515_02041; GCA_900169515_02042; GCA_900169515_02472; GCA_900169515_02658; GCA_900169515_02659
Mixed, incl. Sigma factor, and Monooxygenase activity: GCA_900169515_00066; GCA_900169515_00325; GCA_900169515_00454; GCA_900169515_01247; GCA_900169515_01389; GCA_900169515_01390; GCA_900169515_01883; GCA_900169515_01884; GCA_900169515_02041; GCA_900169515_02042; GCA_900169515_02472
Mixed, incl. Domain of unknown function (DUF4179), and Monooxygenase activity: GCA_900169515_00454; GCA_900169515_01247; GCA_900169515_01390; GCA_900169515_02041; GCA_900169515_02042
Mixed, incl. Lysin motif, and Sigma factor: GCA_900169515_00066; GCA_900169515_00325; GCA_900169515_01883; GCA_900169515_01884; GCA_900169515_02472
BlaR1 peptidase M56, and Penicillinase repressor: GCA_900169515_00126; GCA_900169515_00147; GCA_900169515_00148; GCA_900169515_00556; GCA_900169515_00557; GCA_900169515_02658; GCA_900169515_02659
Mixed, incl. Polysaccharide deacetylase, and Chitin binding: GCA_900169515_00017; GCA_900169515_00018; GCA_900169515_00019; GCA_900169515_00022; GCA_900169515_00053; GCA_900169515_00433; GCA_900169515_00951; GCA_900169515_01072; GCA_900169515_01073; GCA_900169515_01085; GCA_900169515_01212; GCA_900169515_01327; GCA_900169515_01328; GCA_900169515_01329; GCA_900169515_01330; GCA_900169515_01331; GCA_900169515_01344; GCA_900169515_02103; GCA_900169515_02225; GCA_900169515_02490; GCA_900169515_02532; GCA_900169515_02533; GCA_900169515_02534
Mixed, incl. Chitin binding, and Protein of unknown function, DUF255: GCA_900169515_00053; GCA_900169515_00433; GCA_900169515_00951; GCA_900169515_01072; GCA_900169515_01073; GCA_900169515_01085; GCA_900169515_01212; GCA_900169515_01327; GCA_900169515_01328; GCA_900169515_01329; GCA_900169515_01330; GCA_900169515_01331; GCA_900169515_01344; GCA_900169515_02103; GCA_900169515_02225
Mixed, incl. Chitin binding, and Protein of unknown function, DUF255: GCA_900169515_00053; GCA_900169515_00433; GCA_900169515_00951; GCA_900169515_01072; GCA_900169515_01073; GCA_900169515_01085; GCA_900169515_01212; GCA_900169515_01344; GCA_900169515_02103; GCA_900169515_02225
Chitin binding, and Polysaccharide deacetylase: GCA_900169515_00053; GCA_900169515_00433; GCA_900169515_00951; GCA_900169515_01085; GCA_900169515_02225
Protein of unknown function, DUF255, and Copper amine oxidase N-terminal domain: GCA_900169515_01072; GCA_900169515_01073; GCA_900169515_01212; GCA_900169515_01344; GCA_900169515_02103
Mixed, incl. Sulfatase, and Tail specific protease: GCA_900169515_01327; GCA_900169515_01328; GCA_900169515_01329; GCA_900169515_01330; GCA_900169515_01331
Mixed, incl. Polysaccharide deacetylase, and Glycosylation: GCA_900169515_00017; GCA_900169515_00018; GCA_900169515_00019; GCA_900169515_00022; GCA_900169515_02490; GCA_900169515_02532; GCA_900169515_02533; GCA_900169515_02534
Mixed, incl. Polysaccharide biosynthetic process, and DNA methylase: GCA_900169515_00067; GCA_900169515_00068; GCA_900169515_00069; GCA_900169515_00070; GCA_900169515_00071; GCA_900169515_00073; GCA_900169515_00077; GCA_900169515_01126; GCA_900169515_01127; GCA_900169515_01128; GCA_900169515_01129
Mixed, incl. DNA methylase, and Protein of unknown function (DUF1292): GCA_900169515_00067; GCA_900169515_00068; GCA_900169515_00069; GCA_900169515_00070; GCA_900169515_00071; GCA_900169515_00073
Mixed, incl. Sulfatase, and Alanine transport: GCA_900169515_00077; GCA_900169515_01126; GCA_900169515_01127; GCA_900169515_01128; GCA_900169515_01129
Mixed, incl. Putative peptidoglycan binding domain, and Metal dependent phosphohydrolases with conserved HD motif.: GCA_900169515_00617; GCA_900169515_02165; GCA_900169515_02166; GCA_900169515_02167; GCA_900169515_02168; GCA_900169515_02169
Mixed, incl. Translocase, and Cell cycle: GCA_900169515_00079; GCA_900169515_00080; GCA_900169515_00081; GCA_900169515_00082; GCA_900169515_00083; GCA_900169515_00084; GCA_900169515_00095; GCA_900169515_00160; GCA_900169515_00161; GCA_900169515_00163; GCA_900169515_00164; GCA_900169515_00165; GCA_900169515_00166; GCA_900169515_00167; GCA_900169515_00168; GCA_900169515_00170; GCA_900169515_00171; GCA_900169515_00172; GCA_900169515_00173; GCA_900169515_00174; GCA_900169515_00175; GCA_900169515_00176; GCA_900169515_00178; GCA_900169515_00179; GCA_900169515_00180; GCA_900169515_00181; GCA_900169515_00182; GCA_900169515_00185; GCA_900169515_00186; GCA_900169515_00188; GCA_900169515_00189; GCA_900169515_00594; GCA_900169515_00595; GCA_900169515_00596; GCA_900169515_00597; GCA_900169515_00598; GCA_900169515_00600; GCA_900169515_00601; GCA_900169515_00602; GCA_900169515_00603; GCA_900169515_00607; GCA_900169515_00608
Mixed, incl. Translocase, and Regulation of cell cycle: GCA_900169515_00079; GCA_900169515_00080; GCA_900169515_00081; GCA_900169515_00082; GCA_900169515_00083; GCA_900169515_00084; GCA_900169515_00095; GCA_900169515_00160; GCA_900169515_00161; GCA_900169515_00163; GCA_900169515_00164; GCA_900169515_00165; GCA_900169515_00166; GCA_900169515_00167; GCA_900169515_00168; GCA_900169515_00170; GCA_900169515_00171; GCA_900169515_00172; GCA_900169515_00173; GCA_900169515_00174; GCA_900169515_00175; GCA_900169515_00176; GCA_900169515_00178; GCA_900169515_00179; GCA_900169515_00180; GCA_900169515_00181; GCA_900169515_00182; GCA_900169515_00185; GCA_900169515_00186; GCA_900169515_00188; GCA_900169515_00189; GCA_900169515_00607; GCA_900169515_00608
Mixed, incl. Regulation of cell cycle, and Terpenoid backbone biosynthesis: GCA_900169515_00095; GCA_900169515_00160; GCA_900169515_00161; GCA_900169515_00163; GCA_900169515_00164; GCA_900169515_00165; GCA_900169515_00166; GCA_900169515_00167; GCA_900169515_00168; GCA_900169515_00170; GCA_900169515_00171; GCA_900169515_00172; GCA_900169515_00173; GCA_900169515_00174; GCA_900169515_00175; GCA_900169515_00176; GCA_900169515_00185; GCA_900169515_00186; GCA_900169515_00188; GCA_900169515_00189
Mixed, incl. Regulation of cell cycle, and Actin: GCA_900169515_00160; GCA_900169515_00161; GCA_900169515_00163; GCA_900169515_00164; GCA_900169515_00165; GCA_900169515_00166; GCA_900169515_00167; GCA_900169515_00168; GCA_900169515_00170; GCA_900169515_00171; GCA_900169515_00172; GCA_900169515_00173; GCA_900169515_00174; GCA_900169515_00175; GCA_900169515_00176
Mixed, incl. Regulation of cell cycle, and Actin: GCA_900169515_00166; GCA_900169515_00167; GCA_900169515_00168; GCA_900169515_00170; GCA_900169515_00171; GCA_900169515_00172; GCA_900169515_00173; GCA_900169515_00174; GCA_900169515_00175; GCA_900169515_00176
Mixed, incl. Actin, and Nucleotide metabolism: GCA_900169515_00170; GCA_900169515_00171; GCA_900169515_00172; GCA_900169515_00173; GCA_900169515_00174
Protein-transporting ATPase activity, and Protein transport by the Sec complex: GCA_900169515_00692; GCA_900169515_00927; GCA_900169515_01736; GCA_900169515_02235; GCA_900169515_02239; GCA_900169515_02243; GCA_900169515_02244
Mixed, incl. MGS-like domain, and Coenzyme A biosynthesis: GCA_900169515_00095; GCA_900169515_00185; GCA_900169515_00186; GCA_900169515_00188; GCA_900169515_00189
Translocase, and Rnf-Nqr subunit, membrane protein: GCA_900169515_00079; GCA_900169515_00080; GCA_900169515_00081; GCA_900169515_00082; GCA_900169515_00083; GCA_900169515_00178; GCA_900169515_00179; GCA_900169515_00180; GCA_900169515_00181; GCA_900169515_00182; GCA_900169515_00607; GCA_900169515_00608
Rnf-Nqr subunit, membrane protein, and Electron transport: GCA_900169515_00178; GCA_900169515_00179; GCA_900169515_00180; GCA_900169515_00181; GCA_900169515_00182
Ubiquinone, and NQR2, RnfD, RnfE family: GCA_900169515_00079; GCA_900169515_00080; GCA_900169515_00081; GCA_900169515_00082; GCA_900169515_00083
